Amino sugar and nucleotide sugar metabolism - Methyloprofundus sp. INp10_methR40d
KEGG pathway mein00520
Organism: Methyloprofundus sp. INp10_methR40d (Prokaryotes > Bacteria > other Gammaproteobacteria > Methyloprofundus)
The steps and any description are KEGG's general ones. This genome's genes are matched to them by orthology.
Class: Metabolism > Glycan biosynthesis and metabolism

## UDP-MurNAc biosynthesis, Fru-6P => UDP-MurNAc (module M00995, complete in this genome)
1. D-Fructose 6-phosphate => D-Glucosamine 6-phosphate. L-Glutamine + D-Fructose 6-phosphate <=> L-Glutamate + D-Glucosamine 6-phosphate (R00768, EC 2.6.1.16). Catalysed by glutamine---fructose-6-phosphate transaminase (isomerizing): methR_P0061.
2. D-Glucosamine 6-phosphate <=> alpha-D-Glucosamine 1-phosphate. alpha-D-Glucosamine 1-phosphate <=> D-Glucosamine 6-phosphate (R02060, EC 5.4.2.10). Catalysed by phosphoglucosamine mutase: methR_P0471.
3. alpha-D-Glucosamine 1-phosphate => N-Acetyl-alpha-D-glucosamine 1-phosphate. Acetyl-CoA + alpha-D-Glucosamine 1-phosphate <=> CoA + N-Acetyl-alpha-D-glucosamine 1-phosphate (R05332, EC 2.3.1.157). Catalysed by bifunctional UDP-N-acetylglucosamine pyrophosphorylase / glucosamine-1-phosphate N-acetyltransferase: methR_P0060.
4. N-Acetyl-alpha-D-glucosamine 1-phosphate => UDP-N-acetyl-alpha-D-glucosamine. UTP + N-Acetyl-alpha-D-glucosamine 1-phosphate <=> Diphosphate + UDP-N-acetyl-alpha-D-glucosamine (R00416, EC 2.7.7.23). Catalysed by bifunctional UDP-N-acetylglucosamine pyrophosphorylase / glucosamine-1-phosphate N-acetyltransferase: methR_P0060.
5. UDP-N-acetyl-alpha-D-glucosamine => UDP-N-acetyl-3-(1-carboxyvinyl)-D-glucosamine. Phosphoenolpyruvate + UDP-N-acetyl-alpha-D-glucosamine <=> UDP-N-acetyl-3-(1-carboxyvinyl)-D-glucosamine + Orthophosphate (R00660, EC 2.5.1.7). Catalysed by UDP-N-acetylglucosamine 1-carboxyvinyltransferase: methR_P0767.
6. UDP-N-acetyl-3-(1-carboxyvinyl)-D-glucosamine => UDP-N-acetylmuramate. UDP-N-acetylmuramate + NAD+ <=> UDP-N-acetyl-3-(1-carboxyvinyl)-D-glucosamine + NADH + H+ (R03191, EC 1.3.1.98). Catalysed by UDP-N-acetylmuramate dehydrogenase: methR_P3138. Alternatively: UDP-N-acetylmuramate + NADP+ <=> UDP-N-acetyl-3-(1-carboxyvinyl)-D-glucosamine + NADPH + H+ (R03192, EC 1.3.1.98). Catalysed by UDP-N-acetylmuramate dehydrogenase: methR_P3138.

## UDP-MurNAc biosynthesis, anhMurNAc => UDP-MurNAc (module M00996, complete in this genome)
1. 1,6-Anhydro-N-acetyl-beta-muramate => N-Acetylmuramic acid 6-phosphate. ATP + 1,6-Anhydro-N-acetyl-beta-muramate + H2O <=> ADP + N-Acetylmuramic acid 6-phosphate (R12755, EC 2.7.1.170). Catalysed by anhydro-N-acetylmuramic acid kinase: methR_P3344.
2. N-Acetylmuramic acid 6-phosphate => N-Acetylmuramate. N-Acetylmuramic acid 6-phosphate + H2O <=> N-Acetylmuramate + Orthophosphate (R11785, EC 3.1.3.105). Catalysed by N-acetyl-D-muramate 6-phosphate phosphatase: methR_P2102.
3. N-Acetylmuramate => N-Acetylmuramic acid alpha-1-phosphate. N-Acetylmuramate + ATP <=> N-Acetylmuramic acid alpha-1-phosphate + ADP (R11024, EC 2.7.1.221). Catalysed by N-acetylmuramate 1-kinase: methR_P0344.
4. N-Acetylmuramic acid alpha-1-phosphate => UDP-N-acetylmuramate. N-Acetylmuramic acid alpha-1-phosphate + UTP <=> UDP-N-acetylmuramate + Diphosphate (R11025, EC 2.7.7.99). Catalysed by N-acetyl-alpha-D-muramate 1-phosphate uridylyltransferase: methR_P0343.

## UDP-Glc biosynthesis, Glc => UDP-Glc (module M00549, complete in this genome)
1. alpha-D-Glucose => alpha-D-Glucose 6-phosphate. ATP + alpha-D-Glucose <=> ADP + alpha-D-Glucose 6-phosphate (R01786, EC 2.7.1.2). Catalysed by glucokinase: methR_P2111.
2. alpha-D-Glucose 6-phosphate <=> D-Glucose 1-phosphate. D-Glucose 1-phosphate <=> alpha-D-Glucose 6-phosphate (R00959, EC 5.4.2.2). Catalysed by phosphoglucomutase: methR_P0988; phosphomannomutase / phosphoglucomutase: methR_P3845.
3. D-Glucose 1-phosphate <=> UDP-glucose. UTP + D-Glucose 1-phosphate <=> Diphosphate + UDP-glucose (R00289, EC 2.7.7.9). Catalysed by UTP--glucose-1-phosphate uridylyltransferase: methR_P2010.

## UDP-GlcA/GalA biosynthesis, UDP-Glc => UDP-GlcA => UDP-GalA (module M00999, complete in this genome)
1. UDP-glucose => UDP-glucuronate. UDP-glucose + H2O + 2 NAD+ <=> UDP-glucuronate + 2 NADH + 2 H+ (R00286, EC 1.1.1.22). Catalysed by UDPglucose 6-dehydrogenase: methR_P2608.
2. UDP-glucuronate <=> UDP-D-galacturonate (R01385, EC 5.1.3.6). Catalysed by UDP-glucuronate 4-epimerase: methR_P2618.

## Further reactions
  D-Mannose 6-phosphate <=> D-Mannose 1-phosphate (R01818, EC 5.4.2.8). Catalysed by phosphomannomutase: methR_P0528; phosphomannomutase / phosphoglucomutase: methR_P3845.
  UDP-glucose <=> UDP-alpha-D-galactose (R00291, EC 5.1.3.2). Catalysed by UDP-glucose 4-epimerase: methR_P3759.
  UDP-N-acetyl-alpha-D-glucosamine <=> UDP-N-acetyl-D-mannosamine (R00420, EC 5.1.3.14). Catalysed by UDP-N-acetylglucosamine 2-epimerase (non-hydrolysing): methR_P2621.
  N-Acetyl-D-glucosamine => N-Acetyl-alpha-D-glucosamine 1-phosphate. N-Acetyl-D-glucosamine + ATP <=> N-Acetyl-alpha-D-glucosamine 1-phosphate + ADP (R08968, EC 2.7.1.162, 2.7.1.-). Catalysed by N-acetylmuramate 1-kinase: methR_P0344.
  Chitobiose => N-Acetyl-D-glucosamine. Chitobiose + H2O <=> 2 N-Acetyl-D-glucosamine (R00022, EC 3.2.1.52). Catalysed by beta-N-acetylhexosaminidase: methR_P3530.
  alpha-D-Glucose 6-phosphate <=> beta-D-Fructose 6-phosphate (R02740, EC 5.3.1.9). Catalysed by glucose-6-phosphate isomerase: methR_P0228.
  alpha-D-Glucose 6-phosphate <=> D-Fructose 6-phosphate (R13199, EC 5.3.1.9). Catalysed by glucose-6-phosphate isomerase: methR_P0228.
  D-Glucose 1-phosphate <=> ADP-glucose. ATP + D-Glucose 1-phosphate <=> Diphosphate + ADP-glucose (R00948, EC 2.7.7.27). Catalysed by glucose-1-phosphate adenylyltransferase: methR_P2175.

## Other genes on the map
  methR_P2620: UDP-N-acetyl-D-mannosaminuronic acid dehydrogenase [K02472; EC 1.1.1.336]
  methR_P2619: UDP-N-acetyl-D-galactosamine dehydrogenase [K02474; EC 1.1.1.136, 1.1.1.-]
  methR_P0711: UDP-N-acetylglucosamine 4,6-dehydratase [K15894; EC 4.2.1.115]
  methR_P0377: UDP-4-amino-4,6-dideoxy-N-acetyl-beta-L-altrosamine N-acetyltransferase [K15896; EC 2.3.1.202]
  methR_P0376: hypothetical protein [K15897; EC 3.6.1.57]
  methR_P0374: pseudaminic acid cytidylyltransferase [K15899; EC 2.7.7.81]
  methR_P0381: perosamine synthetase [K13010; EC 2.6.1.102]

## Modules complete in this genome
  UDP-Glc biosynthesis, Glc => UDP-Glc (M00549)
  UDP-GlcNAc biosynthesis, prokaryotes, Fru-6P => UDP-GlcNAc (M00909)
  UDP-MurNAc biosynthesis, Fru-6P => UDP-MurNAc (M00995)
  UDP-GlcA/GalA biosynthesis, UDP-Glc => UDP-GlcA => UDP-GalA (M00999)
  UDP-MurNAc biosynthesis, anhMurNAc => UDP-MurNAc (M00996)
